Nitrogen metabolism in Brettanomyces bruxellensis
Subsystem of ecModel_batch_curated (Yeast-Species-GEMs, ec_Dekkera_bruxellensis_GEM), a genome-scale metabolic model of Brettanomyces bruxellensis. It holds 4 reactions and 4 genes.

- H2O + L-glutamate + NAD → 2-oxoglutarate + ammonium + H+ + NADH in the cytoplasm. glutamate dehydrogenase (NAD) (EC 1.4.1.2), encoded by A0A3F2Y336_DEKBR.
- 2-oxoglutarate + ammonium + H+ + NADPH → H2O + L-glutamate + NADP(+) in the cytoplasm. glutamate dehydrogenase (NADP) (EC 1.4.1.4), encoded by A0A3F2Y202_DEKBR.
- ammonium + ATP + L-glutamate + 5.2709e-06 prot_A0A3F2Y5F6 → ADP + H+ + L-glutamine + phosphate in the cytoplasm. glutamine synthetase (No1), encoded by A0A3F2Y5F6_DEKBR.
- 2-oxoglutarate + H+ + L-glutamine + NADH → 2 L-glutamate + NAD in the cytoplasm. glutamate synthase (NADH2) (EC 1.4.1.14), encoded by A0A3F2Y2L1_DEKBR.

Genes: A0A3F2Y336_DEKBR, A0A3F2Y202_DEKBR, A0A3F2Y2L1_DEKBR, A0A3F2Y5F6_DEKBR